Linoleic acid metabolism - Fulmarus glacialis (Northern fulmar)
KEGG pathway fga00591
Organism: Fulmarus glacialis (Northern fulmar) (Eukaryotes > Animals > Birds > other Neoaves)
Derived from the reference map by orthology, which does not show that the pathway is active here.
Class: Metabolism > Lipid metabolism

Reactions
- Phosphatidylcholine => Linoleate. Phosphatidylcholine + H2O <=> 1-Acyl-sn-glycero-3-phosphocholine + Linoleate (R07064, EC 3.1.1.4). Catalysed by secretory phospholipase A2: PLA2G12A (104069373), 104072202, PLA2G12B (104073260), 104074046, 104076295, 104076297, PLA2G1B (104082508), 104084372; cytosolic phospholipase A2: 104070557, 104074814, PLA2G4F (104075116), 104080318, 104080320, 104080418, 104083875, 104083876, 104083877; calcium-independent phospholipase A2: PLA2G6 (104077258).
- Linoleate => 9(10)-EpOME. Linoleate + Oxygen + NADPH + H+ <=> 9(10)-EpOME + NADP+ + H2O (R07055, EC 1.14.14.1). Catalysed by cytochrome P450 family 2 subfamily C: 104073873, 104081578; cytochrome P450 family 2 subfamily J: 104077513, 104077514; cytochrome P450 family 3 subfamily A: 104079087, 104079088.
- Linoleate => 12(13)-EpOME. Linoleate + Oxygen + NADPH + H+ <=> 12(13)-EpOME + NADP+ + H2O (R07056, EC 1.14.14.1). Catalysed by cytochrome P450 family 2 subfamily C: 104073873, 104081578; cytochrome P450 family 2 subfamily J: 104077513, 104077514; cytochrome P450 family 3 subfamily A: 104079087, 104079088.
